A KEGG organism pathway
Organism: Corynebacterium coyleae (Prokaryotes > Bacteria > Actinomycetota > Corynebacterium)
Derived from the reference map by orthology, which does not show that the pathway is active here.

[Reaction sequence 1]
Step 1: Pyruvate + Thiamin diphosphate => 2-(alpha-Hydroxyethyl)thiamine diphosphate. Pyruvate + Thiamin diphosphate <=> 2-(alpha-Hydroxyethyl)thiamine diphosphate + CO2 (R00014, EC 1.2.4.1). Catalysed by pyruvate dehydrogenase E1 component: aceE (CCOY_08630).
Step 2: 2-(alpha-Hydroxyethyl)thiamine diphosphate + Enzyme N6-(lipoyl)lysine <=> [Dihydrolipoyllysine-residue acetyltransferase] S-acetyldihydrolipoyllysine + Thiamin diphosphate (R03270, EC 1.2.4.1). Catalysed by pyruvate dehydrogenase E1 component: aceE.
Step 3: [Dihydrolipoyllysine-residue acetyltransferase] S-acetyldihydrolipoyllysine <=> Acetyl-CoA + Enzyme N6-(dihydrolipoyl)lysine. Acetyl-CoA + Enzyme N6-(dihydrolipoyl)lysine <=> CoA + [Dihydrolipoyllysine-residue acetyltransferase] S-acetyldihydrolipoyllysine (R02569, EC 2.3.1.12). Catalysed by pyruvate dehydrogenase E2 component (dihydrolipoyllysine-residue acetyltransferase): aceF (CCOY_08400).
* Alternative to steps 1-3: Pyruvate => Acetyl-CoA. Pyruvate + CoA + NAD+ <=> Acetyl-CoA + CO2 + NADH + H+ (R00209, EC 1.2.1.104). Catalysed by pyruvate dehydrogenase E1 component: aceE; dihydrolipoyl dehydrogenase: lpd (CCOY_01060); pyruvate dehydrogenase E2 component (dihydrolipoyllysine-residue acetyltransferase): aceF.
Step 4: Enzyme N6-(dihydrolipoyl)lysine <=> Enzyme N6-(lipoyl)lysine. Enzyme N6-(dihydrolipoyl)lysine + NAD+ <=> Enzyme N6-(lipoyl)lysine + NADH + H+ (R07618, EC 1.8.1.4). Catalysed by dihydrolipoyl dehydrogenase: lpd.

[Reaction sequence 2]
Step 1: Acetyl-CoA <=> Acetyl phosphate. Acetyl-CoA + Orthophosphate <=> CoA + Acetyl phosphate (R00230, EC 2.3.1.8). Catalysed by phosphate acetyltransferase: pta (CCOY_10575).
Step 2: Acetyl phosphate <=> Acetate. ATP + Acetate <=> ADP + Acetyl phosphate (R00315, EC 2.7.2.1). Catalysed by acetate kinase: ackA (CCOY_10570).

[Reaction sequence 3]
Step 1: Phosphoenolpyruvate + CO2 => Oxaloacetate. Orthophosphate + Oxaloacetate <=> H2O + Phosphoenolpyruvate + CO2 (R00345, EC 4.1.1.31). Catalysed by phosphoenolpyruvate carboxylase: ppc (CCOY_02500).
Step 2: Oxaloacetate <=> (S)-Malate. (S)-Malate + NAD+ <=> Oxaloacetate + NADH + H+ (R00342, EC 1.1.1.37). Catalysed by malate dehydrogenase: mdh (CCOY_09365).

[Further reactions]
* Phosphoenolpyruvate => Pyruvate. ATP + Pyruvate <=> ADP + Phosphoenolpyruvate (R00200, EC 2.7.1.40). Catalysed by pyruvate kinase: pyk (CCOY_07990).
* Acetyl phosphate => Acetate. Acetyl phosphate + H2O <=> Acetate + Orthophosphate (R00317, EC 3.6.1.7). Catalysed by acylphosphatase: yccX (CCOY_07905).
* Acetyl-CoA + Formate <=> Pyruvate. Acetyl-CoA + Formate <=> CoA + Pyruvate (R00212, EC 2.3.1.54). Catalysed by formate C-acetyltransferase: pflB2 (CCOY_06310).
* Pyruvate => Oxaloacetate. ATP + Pyruvate + HCO3- <=> ADP + Orthophosphate + Oxaloacetate (R00344, EC 6.4.1.1). Catalysed by pyruvate carboxylase: cfiB (CCOY_02690).
* Pyruvate => Acetate. Pyruvate + Ubiquinone + H2O <=> Acetate + Ubiquinol + CO2 (R03145, EC 1.2.5.1). Catalysed by pyruvate dehydrogenase (quinone): poxB (CCOY_10795).
* Acetate <=> Acetyl-CoA. Succinyl-CoA + Acetate <=> Acetyl-CoA + Succinate (R10343, EC 2.8.3.18). Catalysed by succinyl-CoA:acetate CoA-transferase: cat1 (CCOY_09945).
* Acetyl-CoA => Malonyl-CoA. ATP + Acetyl-CoA + HCO3- <=> ADP + Orthophosphate + Malonyl-CoA (R00742, EC 6.4.1.2). Catalysed by acetyl-CoA/propionyl-CoA/long-chain acyl-CoA carboxylase, biotin carboxylase, biotin carboxyl carrier protein: accA1 (CCOY_02570), accA2 (CCOY_02725), accC (CCOY_04220).
* Acetyl-CoA => alpha-Isopropylmalate. alpha-Isopropylmalate + CoA <=> Acetyl-CoA + 3-Methyl-2-oxobutanoic acid + H2O (R01213, EC 2.3.3.13). Catalysed by 2-isopropylmalate synthase: leuA (CCOY_00700).
* (R)-Lactate => Pyruvate. (R)-Lactate + Acceptor <=> Pyruvate + Reduced acceptor (R00297, EC 1.1.99.6). Catalysed by D-lactate dehydrogenase: CCOY_03765, glpC (CCOY_06325).
* Phosphoenolpyruvate => Pyruvate. Nucleoside triphosphate + Pyruvate <=> NDP + Phosphoenolpyruvate (R02320, EC 2.7.1.40). Catalysed by pyruvate kinase: pyk.
* Oxaloacetate <=> Phosphoenolpyruvate. GTP + Oxaloacetate <=> GDP + Phosphoenolpyruvate + CO2 (R00431, EC 4.1.1.32). Catalysed by phosphoenolpyruvate carboxykinase (GTP): pckG (CCOY_11080).
* Oxaloacetate <=> Phosphoenolpyruvate. ITP + Oxaloacetate <=> IDP + Phosphoenolpyruvate + CO2 (R00726, EC 4.1.1.32). Catalysed by phosphoenolpyruvate carboxykinase (GTP): pckG.
* (S)-Malate <=> Fumarate. (S)-Malate <=> Fumarate + H2O (R01082, EC 4.2.1.2). Catalysed by fumarate hydratase, class II: fumC (CCOY_04575).
* (S)-Malate <=> Oxaloacetate. (S)-Malate + FAD <=> Oxaloacetate + FADH2 (R01257, EC 1.1.5.4). Catalysed by malate dehydrogenase (quinone): mqo (CCOY_07715).
* (S)-Lactate <=> Pyruvate. (S)-Lactate + NAD+ <=> Pyruvate + NADH + H+ (R00703, EC 1.1.1.27). Catalysed by L-lactate dehydrogenase: ldhA (CCOY_05115).
* Acetaldehyde <=> Acetate. Acetaldehyde + NADP+ + H2O <=> Acetate + NADPH + H+ (R00711, EC 1.2.1.-). Catalysed by aldehyde dehydrogenase: thcA (CCOY_10830).
* Ethanol <=> Acetaldehyde. Ethanol + NAD+ <=> Acetaldehyde + NADH + H+ (R00754, EC 1.1.1.1). Catalysed by alcohol dehydrogenase, propanol-preferring: adh (CCOY_10730).

The pathway described above: Pyruvate metabolism - Corynebacterium coyleae
KEGG pathway ccoy00620
Class: Metabolism > Carbohydrate metabolism

[Modules complete in this genome]
* Phosphate acetyltransferase-acetate kinase pathway, acetyl-CoA => acetate (M00579)
* CAM (Crassulacean acid metabolism), dark (M00168)
* Pyruvate oxidation, pyruvate => acetyl-CoA (M00307)
